Organism: Lotus japonicus
Source: MapMan bin assignment (MapMan store resource 543)

Genes assigned to this bin (3):
- lotjagi4g1v0009200
- lotjagi6g1v0288000
- lotjagi5g1v0261400

MapMan bin: RNA biosynthesis > RNA polymerase II-dependent transcription > transcription co-activation > MEDIATOR complex > head module > component MED11
Identifier: 15.3.4.4.1.3
Parent bin: RNA biosynthesis > RNA polymerase II-dependent transcription > transcription co-activation > MEDIATOR complex > head module
